Lysosome - Phragmites australis (common reed)
KEGG pathway paua04142
Organism: Phragmites australis (common reed) (Eukaryotes > Plants > Monocots > Grass family)
Genes are placed on KEGG's reference pathway by orthology. The organism may not use every step.
Class: Cellular Processes > Transport and catabolism

[Genes]
  133895430: putative 1-phosphatidylinositol-3-phosphate 5-kinase FAB1C [K00921; EC 2.7.1.150]
  133895479: 1-phosphatidylinositol-3-phosphate 5-kinase FAB1A-like [K00921; EC 2.7.1.150]
  133896158: 1-phosphatidylinositol-3-phosphate 5-kinase FAB1B-like [K00921; EC 2.7.1.150]
  133897924: putative 1-phosphatidylinositol-3-phosphate 5-kinase FAB1C [K00921; EC 2.7.1.150]
  133898872: 1-phosphatidylinositol-3-phosphate 5-kinase FAB1B-like isoform X1 [K00921; EC 2.7.1.150]
  133899109: 1-phosphatidylinositol-3-phosphate 5-kinase FAB1A-like [K00921; EC 2.7.1.150]
  133912651: 1-phosphatidylinositol-3-phosphate 5-kinase FAB1B-like [K00921; EC 2.7.1.150]
  133925341: 1-phosphatidylinositol-3-phosphate 5-kinase FAB1A-like [K00921; EC 2.7.1.150]
  133925458: 1-phosphatidylinositol-3-phosphate 5-kinase FAB1A-like [K00921; EC 2.7.1.150]
  133926633: putative 1-phosphatidylinositol-3-phosphate 5-kinase FAB1C [K00921; EC 2.7.1.150]
  133930497: 1-phosphatidylinositol-3-phosphate 5-kinase FAB1B-like isoform X1 [K00921; EC 2.7.1.150]
  133883385: triacylglycerol lipase 2-like [K01052; EC 3.1.1.13]
  133889393: triacylglycerol lipase 2-like [K01052; EC 3.1.1.13]
  133899037: triacylglycerol lipase 2-like [K01052; EC 3.1.1.13]
  133901798: triacylglycerol lipase 1 [K01052; EC 3.1.1.13]
  133907670: uncharacterized protein LOC133907670 isoform X1 [K01074; EC 3.1.2.22]
  133917157: uncharacterized protein LOC133917157 isoform X1 [K01074; EC 3.1.2.22]
  133912540: alpha-N-acetylglucosaminidase [K01205; EC 3.2.1.50]
  133925123: alpha-N-acetylglucosaminidase-like [K01205; EC 3.2.1.50]
  133901665: putative alpha-L-fucosidase 1 [K01206; EC 3.2.1.51]
  133904253: cathepsin B-like protease 3 [K01363; EC 3.4.22.1]
  133896756: oryzain gamma chain-like [K01366; EC 3.4.22.16]
  133901311: oryzain gamma chain [K01366; EC 3.4.22.16]
  133885051: vacuolar-processing enzyme-like [K01369; EC 3.4.22.34]
  133888034: vacuolar-processing enzyme beta-isozyme 1-like [K01369; EC 3.4.22.34]
  133904648: vacuolar-processing enzyme-like [K01369; EC 3.4.22.34]
  133914280: vacuolar-processing enzyme-like [K01369; EC 3.4.22.34]
  133921663: asparaginyl endopeptidase Rep2-like [K01369; EC 3.4.22.34]
  133888341: cysteine proteinase 1-like [K01373; EC 3.4.22.41]
  133891244: probable cysteine protease RD19D [K01373; EC 3.4.22.41]
  133918916: cysteine proteinase 1-like [K01373; EC 3.4.22.41]
  133922156: cysteine proteinase 1 [K01373; EC 3.4.22.41]
  133924008: cysteine proteinase 1-like [K01373; EC 3.4.22.41]
  133889185: probable isoaspartyl peptidase\/L-asparaginase 3 isoform X1 [K01444; EC 3.5.1.26]
  133892723: probable V-type proton ATPase subunit H [K02144]
  133918463: V-type proton ATPase catalytic subunit A-like [K02145; EC 7.1.2.2]
  133922574: V-type proton ATPase catalytic subunit A isoform X1 [K02145; EC 7.1.2.2]
  133887614: V-type proton ATPase subunit D-like [K02149]
  133925090: V-type proton ATPase subunit D-like [K02149]
  133924347: V-type proton ATPase subunit E-like [K02150]
  133889156: V-type proton ATPase subunit G1-like [K02152]
  133891806: V-type proton ATPase subunit G1-like [K02152]
  133892522: V-type proton ATPase subunit G1-like [K02152]
  133926151: V-type proton ATPase subunit e1-like [K02153]
  133930942: V-type proton ATPase subunit e1-like [K02153]
  133922007: V-type proton ATPase 16 kDa proteolipid subunit-like [K02155]
  133928267: V-type proton ATPase 16 kDa proteolipid subunit-like [K02155]
  133905364: clathrin heavy chain 2-like isoform X1 [K04646]
  133887968: chloride channel protein CLC-c-like isoform X1 [K05016]
  133921964: chloride channel protein CLC-c-like [K05016]
  133925099: putative chloride channel-like protein CLC-g [K05016]
  133884537: serine\/threonine-protein kinase TOR-like isoform X1 [K07203; EC 2.7.11.1]
  133928748: serine\/threonine-protein kinase TOR [K07203; EC 2.7.11.1]
  133886124: regulatory-associated protein of TOR 1-like isoform X1 [K07204]
  133906335: regulatory-associated protein of TOR 1 isoform X1 [K07204]
  133885163: ras-related protein Rab7 [K07897; EC 3.6.5.2]
  133892499: ras-related protein Rab7 [K07897; EC 3.6.5.2]
  133908599: ras-related protein Rab7-like [K07897; EC 3.6.5.2]
  133919250: ras-related protein Rab7-like [K07897; EC 3.6.5.2]
  133926176: ras-related protein Rab7-like [K07897; EC 3.6.5.2]
  133929228: ras-related protein Rab7-like [K07897; EC 3.6.5.2]
  133929308: ras-related protein Rab7-like [K07897; EC 3.6.5.2]
  133922751: target of rapamycin complex subunit LST8 [K08266]
  133906262: vesicle-associated membrane protein 721-like [K08515]
  133921832: telomere length regulation protein [K11137]
  133917101: AP-2 complex subunit alpha-2-like [K11824]
  133900488: AP-2 complex subunit sigma [K11827]
  133905089: AP-2 complex subunit sigma-like isoform X1 [K11827]
  133884787: beta-galactosidase 8 [K12309; EC 3.2.1.23]
  133884642: beta-hexosaminidase 3-like [K12373; EC 3.2.1.52]
  133890023: beta-hexosaminidase 2-like [K12373; EC 3.2.1.52]
  133910193: beta-hexosaminidase 3-like [K12373; EC 3.2.1.52]
  133916627: beta-hexosaminidase 2-like [K12373; EC 3.2.1.52]
  133928305: beta-hexosaminidase 1 [K12373; EC 3.2.1.52]
  133886056: uncharacterized protein LOC133886056 [K12382]
  133896994: uncharacterized protein LOC133896994 isoform X1 [K12382]
  133904401: uncharacterized protein LOC133904401 [K12382]
  133906607: uncharacterized protein LOC133906607 [K12382]
  133904394: cystinosin homolog isoform X1 [K12386]
  133926315: AP-1 complex subunit gamma-2-like isoform X1 [K12391]
  133912530: beta-adaptin-like protein C [K12392]
  133915308: AP-1 complex subunit sigma-1 [K12394]
  133911969: AP-3 complex subunit sigma [K12399]
  133893188: AP-4 complex subunit mu-like [K12402]
  133898257: AP-4 complex subunit sigma [K12403]
  133921570: amino acid transporter AVT3B-like [K14209]
  133886972: purple acid phosphatase 4-like [K14379; EC 3.1.3.2]
  133887110: LOW QUALITY PROTEIN: purple acid phosphatase 17-like [K14379; EC 3.1.3.2]
  133900034: purple acid phosphatase 3-like [K14379; EC 3.1.3.2]
  133907514: purple acid phosphatase 4-like [K14379; EC 3.1.3.2]
  133912001: purple acid phosphatase 4-like [K14379; EC 3.1.3.2]
  133912002: purple acid phosphatase 3-like [K14379; EC 3.1.3.2]
  133916559: purple acid phosphatase 3-like isoform X1 [K14379; EC 3.1.3.2]
  133890542: protein NRT1/ PTR FAMILY 8.3-like isoform X1 [K14638]
  133893586: protein NRT1/ PTR FAMILY 8.1-like [K14638]
  133903725: protein NRT1/ PTR FAMILY 8.3-like [K14638]
  133907394: protein NRT1/ PTR FAMILY 8.5-like [K14638]
  133909398: protein NRT1/ PTR FAMILY 8.1-like [K14638]
  133916569: protein NRT1/ PTR FAMILY 8.3-like [K14638]
  133920410: protein NRT1/ PTR FAMILY 8.3-like [K14638]
  133920847: AP-5 complex subunit beta-1 [K19022]
  133897988: spatacsin [K19026]
  133906049: zinc finger FYVE domain-containing protein 26 [K19027]
  133922148: uncharacterized protein LOC133922148 [K19525]
  133888173: vacuolar protein-sorting-associated protein 11 homolog [K20179]
  133917480: vacuolar protein sorting-associated protein 16 [K20180]
  133895502: vacuolar sorting protein 18-like [K20181]
  133888081: vacuolar protein sorting-associated protein 33A [K20182]
  133888277: vacuolar protein sorting-associated protein 41 homolog isoform X1 [K20184]
  133905026: biogenesis of lysosome-related organelles complex 1 subunit 1-like [K20185]
  133906970: TELO2-interacting protein 1 [K20403]
  133912933: KxDL motif-containing protein 1 [K20818]
  133883181: metal transporter Nramp3 [K21398]
  133893245: metal transporter Nramp5-like [K21398]
  133902513: uncharacterized protein LOC133902513 [K21398]
  133911746: phosphoinositide phosphatase SAC2-like [K22913; EC 3.1.3.-]
  133919940: phosphoinositide phosphatase SAC3-like [K22913; EC 3.1.3.-]
  133913785: rabconnectin-3a [K24155]
  133926811: rabconnectin-3b [K24738]
